# Protein homeostasis > ubiquitin-proteasome system > N-degron pathways > Ac/N-degron pathway > Doa10 E3 ubiquitin ligase complex > E2 ubiquitin-conjugating component Ubc32

Organism: Physcomitrium patens
Source: MapMan bin assignment (PLAZA 5.0)

Genes assigned to this bin (1):
- LOC112284188 (ubiquitin-conjugating enzyme E2 32)

Identifier: 19.2.1.1.1.2
Parent bin: Protein homeostasis > ubiquitin-proteasome system > N-degron pathways > Ac/N-degron pathway > Doa10 E3 ubiquitin ligase complex
